Alginate biosynthesis in Halopseudomonas salegens

Class: Glycan biosynthesis. Proteins placed by automatic annotation (unreviewed entries).

Member: GDP-mannose 6-dehydrogenase (EC 1.1.1.132). Genes: SAMN05216210_3279 (A0A1H2HSX1)
  GDP-alpha-D-mannose + 2 NAD(+) + H2O = GDP-alpha-D-mannuronate + 2 NADH + 3 H(+) [RHEA:21728]
Member: mannuronan 5-epimerase (EC 5.1.3.37). Genes: SAMN05216210_3290 (A0A1H2HT21)
  [(1->4)-beta-D-mannuronosyl](n) = [alginate](n) [RHEA:45572]
Other members. Genes: SAMN05216210_3286 (A0A1H2HSU2), SAMN05216210_3288 (A0A1H2HT25), SAMN05216210_3285 (A0A1H2HT65), SAMN05216210_3287 (A0A1H2HT96), SAMN05216210_3350 (A0A1H2HVP2)
